Organism: Homo sapiens
Evidence: text mining, prediction, high-throughput screens or automatic expansion of pathway diagrams; not curated as such by hand

Text-mined or predicted regulation:
1. EGF (Pro-epidermal growth factor) acts on [this gene product] [BEL-Large-Corpus; PMID 17081983]
2. Transcription factors without a cited paper, each regulates transcription of [this gene product]: CEBPA, CTCF, ESR1, ETS1, FOXA1, FOXP1, HNF4A, MITF, PRDM14, STAT1, TFAP2C [PAZAR, DoRothEA confidence D]; E2F1, ESR2, MAZ, TEAD2 [ReMap, DoRothEA confidence D]
3. Phosphorylation at Ser162 by EGF [BEL-Large-Corpus; PMID 17081983]

Target: NAB2
Identifier: Q15742
Protein name: NGFI-A-binding protein 2